Dimethylallyl diphosphate biosynthesis in Cellulomonas flavigena DSM 20109

Class: Isoprenoid biosynthesis. Proteins placed by automatic annotation (unreviewed entries).

Sub-pathway: dimethylallyl diphosphate from (2E)-4-hydroxy-3-methylbutenyl diphosphate
Step 1 of 1: 4-hydroxy-3-methylbut-2-enyl diphosphate reductase (EC 1.17.7.4). Genes: ispH (Cfla_0969, D5UKQ7)
  dimethylallyl diphosphate + 2 oxidized [2Fe-2S]-[ferredoxin] + H2O = (2E)-4-hydroxy-3-methylbut-2-enyl diphosphate + 2 reduced [2Fe-2S]-[ferredoxin] + 2 H(+) [RHEA:24825]
  isopentenyl diphosphate + 2 oxidized [2Fe-2S]-[ferredoxin] + H2O = (2E)-4-hydroxy-3-methylbut-2-enyl diphosphate + 2 reduced [2Fe-2S]-[ferredoxin] + 2 H(+) [RHEA:24488]

Sub-pathway: dimethylallyl diphosphate from isopentenyl diphosphate
Step 1 of 1: isopentenyl-diphosphate Delta-isomerase (EC 5.3.3.2). Genes: idi (Cfla_3045, D5UL46)
  isopentenyl diphosphate = dimethylallyl diphosphate [RHEA:23284]
